A KEGG organism pathway
Organism: Salinivibrio costicola (Prokaryotes > Bacteria > other Gammaproteobacteria > Salinivibrio)
Genes are placed on KEGG's reference pathway by orthology. The organism may not use every step.

Reactions:
* L-Tyrosine => L-Tyrosyl-tRNA(Tyr). ATP + L-Tyrosine + tRNA(Tyr) <=> AMP + Diphosphate + L-Tyrosyl-tRNA(Tyr) (R02918, EC 6.1.1.1). Catalysed by tyrosyl-tRNA synthetase: HBA18_02675.
* L-Alanine => L-Alanyl-tRNA. ATP + L-Alanine + tRNA(Ala) <=> AMP + Diphosphate + L-Alanyl-tRNA (R03038, EC 6.1.1.7). Catalysed by alanyl-tRNA synthetase: alaS (HBA18_03030).
* L-Arginine => L-Arginyl-tRNA(Arg). ATP + L-Arginine + tRNA(Arg) <=> AMP + Diphosphate + L-Arginyl-tRNA(Arg) (R03646, EC 6.1.1.19). Catalysed by arginyl-tRNA synthetase: argS (HBA18_05015).
* L-Asparagine => L-Asparaginyl-tRNA(Asn). ATP + L-Asparagine + tRNA(Asn) <=> AMP + Diphosphate + L-Asparaginyl-tRNA(Asn) (R03648, EC 6.1.1.22). Catalysed by asparaginyl-tRNA synthetase: asnS (HBA18_07920).
* L-Cysteine => L-Cysteinyl-tRNA(Cys). ATP + L-Cysteine + tRNA(Cys) <=> AMP + Diphosphate + L-Cysteinyl-tRNA(Cys) (R03650, EC 6.1.1.16). Catalysed by cysteinyl-tRNA synthetase: HBA18_09325.
* L-Glutamine => Glutaminyl-tRNA. ATP + L-Glutamine + tRNA(Gln) <=> AMP + Diphosphate + Glutaminyl-tRNA (R03652, EC 6.1.1.18). Catalysed by glutaminyl-tRNA synthetase: glnS (HBA18_04880).
* Glycine => Glycyl-tRNA(Gly). ATP + Glycine + tRNA(Gly) <=> AMP + Diphosphate + Glycyl-tRNA(Gly) (R03654, EC 6.1.1.14). Catalysed by glycyl-tRNA synthetase alpha chain: glyQ (HBA18_00050); glycyl-tRNA synthetase beta chain: glyS (HBA18_00045).
* L-Histidine => L-Histidyl-tRNA(His). ATP + L-Histidine + tRNA(His) <=> AMP + Diphosphate + L-Histidyl-tRNA(His) (R03655, EC 6.1.1.21). Catalysed by histidyl-tRNA synthetase: hisS (HBA18_10575).
* L-Leucine => L-Leucyl-tRNA. ATP + L-Leucine + tRNA(Leu) <=> AMP + Diphosphate + L-Leucyl-tRNA (R03657, EC 6.1.1.4). Catalysed by leucyl-tRNA synthetase: leuS (HBA18_03895).
* L-Lysine => L-Lysyl-tRNA. ATP + L-Lysine + tRNA(Lys) <=> AMP + Diphosphate + L-Lysyl-tRNA (R03658, EC 6.1.1.6). Catalysed by lysyl-tRNA synthetase, class II: lysS (HBA18_11335).
* L-Methionine => L-Methionyl-tRNA. ATP + L-Methionine + tRNA(Met) <=> AMP + Diphosphate + L-Methionyl-tRNA (R03659, EC 6.1.1.10). Catalysed by methionyl-tRNA synthetase: metG (HBA18_05185).
* L-Methionyl-tRNA + 10-Formyltetrahydrofolate <=> Tetrahydrofolate + N-Formylmethionyl-tRNA (R03940, EC 2.1.2.9). Catalysed by methionyl-tRNA formyltransferase: fmt (HBA18_13240).
* L-Phenylalanine => L-Phenylalanyl-tRNA(Phe). ATP + L-Phenylalanine + tRNA(Phe) <=> AMP + Diphosphate + L-Phenylalanyl-tRNA(Phe) (R03660, EC 6.1.1.20). Catalysed by phenylalanyl-tRNA synthetase alpha chain: pheS (HBA18_06760); phenylalanyl-tRNA synthetase beta chain: pheT (HBA18_06765).
* L-Proline => L-Prolyl-tRNA(Pro). ATP + L-Proline + tRNA(Pro) <=> AMP + Diphosphate + L-Prolyl-tRNA(Pro) (R03661, EC 6.1.1.15). Catalysed by prolyl-tRNA synthetase: HBA18_03545.
* L-Serine => L-Seryl-tRNA(Ser). ATP + L-Serine + tRNA(Ser) <=> AMP + Diphosphate + L-Seryl-tRNA(Ser) (R03662, EC 6.1.1.11). Catalysed by seryl-tRNA synthetase: serS (HBA18_05175).
* L-Threonine => L-Threonyl-tRNA(Thr). ATP + L-Threonine + tRNA(Thr) <=> AMP + Diphosphate + L-Threonyl-tRNA(Thr) (R03663, EC 6.1.1.3). Catalysed by threonyl-tRNA synthetase: thrS (HBA18_06710).
* L-Tryptophan => L-Tryptophanyl-tRNA(Trp). ATP + L-Tryptophan + tRNA(Trp) <=> AMP + Diphosphate + L-Tryptophanyl-tRNA(Trp) (R03664, EC 6.1.1.2). Catalysed by tryptophanyl-tRNA synthetase: trpS (HBA18_01160).
* L-Valine => L-Valyl-tRNA(Val). ATP + L-Valine + tRNA(Val) <=> AMP + Diphosphate + L-Valyl-tRNA(Val) (R03665, EC 6.1.1.9). Catalysed by valyl-tRNA synthetase: HBA18_02170.
* L-Aspartate => L-Aspartyl-tRNA(Asp). tRNA(Asp) + L-Aspartate + ATP <=> L-Aspartyl-tRNA(Asp) + Diphosphate + AMP (R05577, EC 6.1.1.12). Catalysed by aspartyl-tRNA synthetase: aspS (HBA18_09265).
* L-Glutamate => L-Glutamyl-tRNA(Glu). tRNA(Glu) + L-Glutamate + ATP <=> L-Glutamyl-tRNA(Glu) + Diphosphate + AMP (R05578, EC 6.1.1.17). Catalysed by glutamyl-tRNA synthetase: gltX (HBA18_04040).
* L-Serine => L-Seryl-tRNA(Sec). ATP + L-Serine + tRNA(Sec) <=> AMP + Diphosphate + L-Seryl-tRNA(Sec) (R08218, EC 6.1.1.11). Catalysed by seryl-tRNA synthetase: serS.

Other genes on the map:
* HBA18_03575: tRNA-Ala [K14218]
* HBA18_11540: tRNA-Ala [K14218]
* HBA18_00110: tRNA-Ala [K14218]
* HBA18_01515: tRNA-Ala [K14218]
* HBA18_03585: tRNA-Ala [K14218]
* HBA18_10810: tRNA-Ala [K14218]
* HBA18_03060: tRNA-Arg [K14219]
* HBA18_09930: tRNA-Arg [K14219]
* HBA18_13105: tRNA-Arg [K14219]
* HBA18_10430: tRNA-Arg [K14219]
* HBA18_03045: tRNA-Arg [K14219]
* HBA18_03055: tRNA-Arg [K14219]
* HBA18_03065: tRNA-Arg [K14219]
* HBA18_13355: tRNA-Arg [K14219]
* HBA18_02615: tRNA-Asn [K14220]
* HBA18_09510: tRNA-Asn [K14220]
* HBA18_09515: tRNA-Asn [K14220]
* HBA18_09520: tRNA-Asn [K14220]
* HBA18_15335: tRNA-Asn [K14220]
* HBA18_00125: tRNA-Asp [K14221]
* HBA18_03600: tRNA-Asp [K14221]
* HBA18_10795: tRNA-Asp [K14221]
* HBA18_13150: tRNA-Asp [K14221]
* HBA18_08615: tRNA-Cys [K14222]
* HBA18_08695: tRNA-Cys [K14222]
* HBA18_04125: tRNA-Gln [K14223]
* HBA18_13345: tRNA-Gln [K14223]
* HBA18_13360: tRNA-Gln [K14223]
* HBA18_01460: tRNA-Glu [K14224]
* HBA18_03565: tRNA-Glu [K14224]
* HBA18_11550: tRNA-Glu [K14224]
* HBA18_12375: tRNA-Glu [K14224]
* HBA18_13175: tRNA-Glu [K14224]
* HBA18_12675: tRNA-Gly [K14225]
* HBA18_08585: tRNA-Gly [K14225]
* HBA18_08595: tRNA-Gly [K14225]
* HBA18_08605: tRNA-Gly [K14225]
* HBA18_08685: tRNA-Gly [K14225]
* HBA18_12265: tRNA-Gly [K14225]
* HBA18_12270: tRNA-Gly [K14225]
* HBA18_12275: tRNA-Gly [K14225]
* HBA18_12280: tRNA-Gly [K14225]
* HBA18_13100: tRNA-His [K14226]
* HBA18_00105: tRNA-Ile [K14227]
* HBA18_01510: tRNA-Ile [K14227]
* HBA18_10815: tRNA-Ile [K14227]
* HBA18_13330: tRNA-Leu [K14228]
* HBA18_13350: tRNA-Leu [K14228]
* HBA18_05715: tRNA-Leu [K14228]
* HBA18_08680: tRNA-Leu [K14228]
* HBA18_11160: tRNA-Leu [K14228]
* HBA18_04130: tRNA-Leu [K14228]
* HBA18_13335: tRNA-Leu [K14228]
* HBA18_11570: tRNA-Leu [K14228]
* HBA18_01465: tRNA-Lys [K14229]
* HBA18_03570: tRNA-Lys [K14229]
* HBA18_11545: tRNA-Lys [K14229]
* HBA18_13170: tRNA-Lys [K14229]
* HBA18_04135: tRNA-Met [K14230]
* HBA18_01885: tRNA-Ile [K14230]
* HBA18_08590: tRNA-Met [K14230]
* HBA18_08600: tRNA-Met [K14230]
* HBA18_08610: tRNA-Met [K14230]
* HBA18_08690: tRNA-Met [K14230]
* HBA18_11155: tRNA-Met [K14230]
* HBA18_13340: tRNA-Met [K14230]
* HBA18_02550: tRNA-Phe [K14231]
* HBA18_02620: tRNA-Phe [K14231]
* HBA18_02630: tRNA-Phe [K14231]
* HBA18_09640: tRNA-Pro [K14232]
* HBA18_04240: tRNA-Pro [K14232]
* HBA18_04245: tRNA-Pro [K14232]
* HBA18_13095: tRNA-Pro [K14232]
* HBA18_03040: tRNA-Ser [K14233]
* HBA18_09175: tRNA-Ser [K14233]
* HBA18_05440: tRNA-Ser [K14233]
* HBA18_06040: tRNA-Ser [K14233]
* HBA18_08345: tRNA-Ser [K14233]
* HBA18_08560: tRNA-Ser [K14233]
* HBA18_03050: tRNA-Ser [K14233]
* HBA18_01530: tRNA-Thr [K14234]
* HBA18_02625: tRNA-Thr [K14234]
* HBA18_12685: tRNA-Thr [K14234]
* HBA18_12670: tRNA-Thr [K14234]
* HBA18_00130: tRNA-Trp [K14235]
* HBA18_03605: tRNA-Trp [K14235]
* HBA18_04535: tRNA-Tyr [K14236]
* HBA18_04530: tRNA-Tyr [K14236]
* HBA18_04540: tRNA-Tyr [K14236]
* HBA18_04545: tRNA-Tyr [K14236]
* HBA18_12680: tRNA-Tyr [K14236]
* HBA18_01470: tRNA-Val [K14237]
* HBA18_03580: tRNA-Val [K14237]
* HBA18_11535: tRNA-Val [K14237]
* HBA18_13165: tRNA-Val [K14237]
* HBA18_06610: tRNA-Val [K14237]
* HBA18_06615: tRNA-Val [K14237]
* HBA18_06620: tRNA-Val [K14237]

This pathway is Aminoacyl-tRNA biosynthesis - Salinivibrio costicola.
KEGG pathway scot00970
Class: Genetic Information Processing > Translation
